Arpp21
Organism: Mus musculus (translated from human by orthology)
Evidence: text mining, prediction, high-throughput screens or automatic expansion of pathway diagrams; not curated as such by hand
Identifier: Q9DCB4
Protein name: cAMP-regulated phosphoprotein 21

Text-mined or predicted regulation:
1. Transcription factors without a cited paper, each regulates transcription of Arpp21: Ctcf, Gata2, Gata3, Hnf4a, Prdm14, Sox2, Spi1, Tfap2c [PAZAR, DoRothEA confidence D]; Foxa1, Runx1 [HOCOMOCO, JASPAR, PAZAR, DoRothEA confidence C]; Hif1a, Kmt2a, Nme2, Pax8, Spib [ReMap, DoRothEA confidence D]; Onecut1 [HOCOMOCO, JASPAR, ReMap, DoRothEA confidence C]